EMBL GEMs Citreicella marina DSM 26424, a genome-scale metabolic model of Citreicella marina DSM 26424: subsystems with one or two reactions
The model file names no subsystems; reactions are grouped by the subsystem or pathway that their identifiers have in BiGG, VMH, KEGG or MetaCyc, so a group may be only a fragment of its pathway.

1 2 Propanediol Catabolism
1. R Propane 1 2 diol dehydratase
   (R)-Propane-1,2-diol -> H2O + Propanal  (cytosol)
2. Methylmalonate-semialdehyde dehydrogenase (propanol), EC 1.2.1.87
   CoA + NAD+ + Propanal <-> H+ + NADH + Propanoyl-CoA  (cytosol)
   Genes: VK682_RS15380 [WP_089851351_1]

Benzoate degradation
1. 3-oxoadipyl-CoA thiolase, EC 2.3.1.174
   CoA + 3-Oxoadipyl-CoA -> Acetyl-CoA + Succinyl-CoA  (cytosol)
   Genes: VK682_RS05055 [WP_089843868_1] or WP_089850225.1

Urea cycle and metabolism of amino groups
1. 4-Aminobutyraldehyde:NAD+ oxidoreductase, EC 1.2.1.3
   4-Aminobutanal + H2O + NADP+ -> 4-Aminobutanoate + 2 H+ + NADPH  (cytosol)
   Genes: WP_089845703.1 or VK682_RS11200 [WP_089849555_1]

Propanoate metabolism
1. Acetyl-CoA synthase (propionate), EC 6.2.1.17
   ATP + CoA + Propionate (n-C3:0) -> AMP + Propanoyl-CoA + Diphosphate  (cytosol)
   Genes: WP_089843232.1
2. (S)-Methylmalonate semialdehyde:NAD+ oxidoreductase (CoA-propanoylating), EC 1.2.1.27
   CoA + NAD+ + (S)-Methylmalonate semialdehyde -> CO2 + NADH + Propanoyl-CoA  (cytosol)

Nucleotide Metabolism
1. Adenylate kinase (Inorganic triphosphate), EC 2.7.4.3
   AMP + Inorganic triphosphate <-> ADP + Diphosphate  (cytosol)
   Genes: WP_089852250.1
2. CTP synthase  NH3, EC 6.3.4.2
   ATP + Ammonium + UTP -> ADP + CTP + 2 H+ + Phosphate  (cytosol)
   Genes: WP_089846726.1

Nucleotides
1. Adenylate kinase (d form)
   DAMP + DATP <-> 2 DADP  (cytosol)
   Genes: WP_089852250.1
2. Sulfate adenylyltransferase, EC 2.7.7.4
   ATP + H+ + Sulfate -> Adenosine 5'-phosphosulfate + Diphosphate  (cytosol)
   Genes: WP_089851687.1 or (WP_089849445.1 and WP_089849447.1)

IMP Biosynthesis
1. Phosphoribosylaminoimidazole carboxylase, EC 4.1.1.21
   5-amino-1-(5-phospho-D-ribosyl)imidazole + CO2 <-> 5-amino-1-(5-phospho-D-ribosyl)imidazole-4-carboxylate + H+  (cytosol)
   Genes: purE [WP_089851651_1] and VK682_RS22685 [WP_089851653_1]

Stickland Reaction
1. D-alanine transaminase, EC 2.6.1.21
   2-Oxoglutarate + D-Alanine <-> D-Glutamate + Pyruvate  (cytosol)
   Genes: VK682_RS22040 [WP_089850813_1]

ATP-driven transport
1. L-arginine transport via ABC system, EC 3.6.3.21
   ATP [cytosol] + H2O [cytosol] + L-Arginine [extracellular space] -> ADP [cytosol] + L-Arginine [cytosol] + H+ [cytosol] + Phosphate [cytosol]
   Genes: VK682_RS06765 [WP_089850131_1] and WP_089850133.1 and WP_089850135.1 and WP_089850136.1
2. L-lysine transport via ABC system, EC 3.6.3.21
   ATP [cytosol] + H2O [cytosol] + L-Lysine [extracellular space] -> ADP [cytosol] + H+ [cytosol] + L-Lysine [cytosol] + Phosphate [cytosol]
   Genes: VK682_RS06765 [WP_089850131_1] and WP_089850133.1 and WP_089850135.1 and WP_089850136.1

Glycine, serine and threonine metabolism
1. Betaine-aldehyde dehydrogenase, EC 1.2.1.8
   Betaine aldehyde + H2O + NAD+ -> Glycine betaine + 2 H+ + NADH  (cytosol)
   Genes: WP_089844285.1 or WP_089845634.1 or WP_089845703.1
2. Glycine-cleavage complex, EC 1.4.4.2
   Glycine + H+ + Lipoylprotein -> CO2 + S Aminomethyldihydrolipoylprotein  (cytosol)

Alternate Carbon and Nitrogen source, Amines and Polyamines Metabolism
1. Betaine-aldehyde dehydrogenase, EC 1.2.1.8
   Betaine aldehyde + H2O + NADP+ -> Glycine betaine + 2 H+ + NADPH  (cytosol)
   Genes: WP_089844285.1 or WP_089845703.1
2. CHOLINE-SULFATASE-RXN, EC 3.1.6.6
   H2O + Choline sulfate -> Choline + H+ + Sulfate  (cytosol)
   Genes: WP_089847621.1

Cellulose Metabolism
1. Cellobiose phosphorylase, EC 2.4.1.20
   Phosphate + Cellobiose <-> D-Glucose 1-phosphate + D-Glucose  (cytosol)
   Genes: WP_089845667.1

Other function
1. Choline dehydrogenase  FAD dependent, EC 1.1.99.1
   Choline + FAD -> Betaine aldehyde + FADH2  (cytosol)
   Genes: WP_089849632.1

Energy Metabolism
1. Cytochrome b Cytochrome c electron transfer
   Ferrocytochrome c C42H53FeN8O6S2 + Ferricytochrome c <-> Ferricytochrome b + Ferrocytochrome C  (cytosol)
   Genes: WP_089842658.1
2. Cytochrome b Menaquinone oxidoreductase
   Menaquinol 8 [cytosol] + 2 Ferricytochrome b [cytosol] -> Menaquinone 8 [cytosol] + 2 H+ [periplasm] + 2 Ferrocytochrome c C42H53FeN8O6S2 [cytosol]

Folate biosynthesis
1. Dihydroneopterin aldolase
   Dihydroneopterin -> Glycolaldehyde + 2 Amino 4 hydroxy 6 hydroxymethyl 7 8 dihydropteridine  (cytosol)
2. Dihydropteroate synthase
   4-Aminobenzoate + 2 Amino 4 hydroxy 6 hydroxymethyl 7 8 dihydropteridine -> Dihydropteroate + H2O  (cytosol)
   Genes: WP_089846608.1

Phenylacetyl-CoA pathway
1. 1,2-Dihydroxy-1,2-dihydrophenylacetyl-CoA Hydratase/Isomerase/Ketothiolase complex
   CoA + 2 H2O + 1,2-Dihydroxy-1,2-dihydrophenylacetyl-CoA -> (3S)-3-Hydroxyadipyl-CoA + Acetyl-CoA + H+ + H2  (cytosol)
   Genes: WP_089850225.1 and WP_089850239.1 and WP_089850246.1

Methane metabolism
1. Formate dehydrogenase, EC 1.2.1.2
   Formate + NAD+ -> CO2 + NADH  (cytosol)
   Genes: (WP_089845556.1 and WP_089851628.1) or (WP_089845571.1 and WP_089847677.1) or (WP_089851622.1 and WP_089851624.1 and WP_089851626.1 and WP_089851631.1)

Phosphate and sulfur
1. FMN dependent monooxygenase  hexanesulfonate
   O2 + Flavin mononucleotide reduced + Hexanesulfonate -> FMN + H+ + H2O + Sulfite + Hexanal  (cytosol)
2. FMN dependent monooxygenase  taurine
   O2 + Taurine + Flavin mononucleotide reduced -> FMN + H+ + H2O + Sulfite + Aminoacetaldehyde  (cytosol)

Membrane bioenergetics
1. FMN reductase  NADPH dependent
   FMN + H+ + NADPH -> NADP+ + Flavin mononucleotide reduced  (cytosol)

Putative Transporters
1. D-galactarte transport via proton symport, reversible
   D-Galactarate [extracellular space] + H+ [extracellular space] <-> D-Galactarate [cytosol] + H+ [cytosol]

One carbon pool by folate
1. Glycine cleavage complex, EC 2.1.2.10
   5,6,7,8-Tetrahydrofolate + S Aminomethyldihydrolipoylprotein -> 5,10-Methylenetetrahydrofolate + Ammonium + Dihydrolipolprotein  (cytosol)
   Genes: WP_089843038.1

Membrane Metabolism
1. GGLUCT2
   5 L Glutamyl L alanine -> L-Alanine + 5-Oxoproline  (cytosol)

Glyoxylate Metabolism
1. Glycolate dehydrogenase (NAD), EC 1.1.1.79
   Glyoxylate + H+ + NADH -> Glycolate + NAD+  (cytosol)
   Genes: WP_089842138.1 or WP_089844038.1 or WP_089846718.1 or WP_089846817.1 or WP_089849259.1
2. Glycolate dehydrogenase (NADP), EC 1.1.1.79
   Glyoxylate + H+ + NADPH -> Glycolate + NADP+  (cytosol)
   Genes: WP_089842138.1 or WP_089844038.1 or WP_089846718.1 or WP_089849259.1

Calvin cycle/Pentose phosphate pathway
1. Glyoxalase I; Ni-dependent, EC 4.4.1.5
   (R)-S-Lactoylglutathione <-> Reduced glutathione + Methylglyoxal  (cytosol)

Purine metabolism
1. Gnnuc, EC 3.2.2.8
   Guanosine + H2O -> Guanine + D-Ribose  (cytosol)
   Genes: WP_089847309.1

Glutathione metabolism
1. Glutathione peridoxase, EC 1.11.1.9
   2 Reduced glutathione + Hydrogen peroxide -> Oxidized glutathione + 2 H2O  (cytosol)
   Genes: WP_089844278.1
2. 5-Oxoproline amidohydrolase (ATP-hydrolysing) (ir), EC 3.5.2.9
   ATP + 2 H2O + 5-Oxoproline -> ADP + L-Glutamate + H+ + Phosphate  (cytosol)
   Genes: WP_089850946.1

Terpenoid backbone biosynthesis
1. Hydroxymethylglutaryl-CoA lyase, EC 4.1.3.4
   Hydroxymethylglutaryl CoA -> Acetoacetate + Acetyl-CoA  (cytosol)
   Genes: WP_089847905.1 or WP_089849193.1

Citrate cycle (TCA cycle)
1. Isocitrate dehydrogenase (NAD), EC 1.1.1.41
   Isocitrate + NAD+ <-> 2-Oxoglutarate + CO2 + NADH  (cytosol)
   Genes: WP_089851485.1

Fatty acid elongation
1. B-ketoacyl synthetase (palmitate, n-C16:0), EC 2.3.1.85
   Acetyl-CoA + 20 H+ + 7 Malonyl-CoA + 14 NADPH -> 7 CO2 + 8 CoA + 6 H2O + Hexadecanoate (n-C16:0) + 14 NADP+  (cytosol)
   Genes: VK682_RS10115 [WP_089847196_1] and WP_089851169.1

Channel-type facilitator
1. Potassium transport out via proton antiport
   Potassium [cytosol] + H+ [extracellular space] -> H+ [cytosol] + Potassium [extracellular space]
   Genes: mnhG [WP_089850991_1] or VK682_RS19135 [WP_089850993_1] or VK682_RS19125 [WP_089850997_1] or VK682_RS19120 [WP_089850999_1] or VK682_RS19115 [WP_089851001_1] or WP_089851003.1

Starch and sucrose metabolism
1. Alpha glucosidase, EC 3.2.1.20
   H2O + Maltose -> 2 D-Glucose  (cytosol)
   Genes: WP_089845542.1 or WP_089845543.1 or WP_089847424.1

Photosynthesis
1. Mehler reaction, EC 1.6.3.2
   H+ + NADPH + 0.5 O2 -> H2O + NADP+  (cytosol)
   Genes: WP_089844868.1

Inositol phosphate metabolism
1. Myo Inositol 1 phosphate synthase, EC 5.5.1.4
   D-Glucose 6-phosphate -> 1D-myo-Inositol 1-phosphate  (cytosol)
   Genes: WP_089844991.1

Inositol Metabolism
1. Methylmalonate-semialdehyde dehydrogenase (malonic semialdehyde), EC 1.2.1.27
   CoA + Malonate semialdehyde + NAD+ -> Acetyl-CoA + CO2 + NADH  (cytosol)
   Genes: VK682_RS15380 [WP_089851351_1]

Sugar Metabolism
1. MOTS
   Maltoheptaose -> Maltooligosyltrehalose  (cytosol)
   Genes: WP_089850923.1
2. MOTH
   H2O + Maltooligosyltrehalose -> Maltopentaose + Trehalose  (cytosol)
   Genes: WP_089850921.1

Other
1. Ammomnium proton dissociation
   H+ + Ammonia <-> Ammonium  (cytosol)
   Genes: none (spontaneous)

Biomass and maintenance functions
1. Nucleoside-triphosphatase (ATP), EC 3.6.4.9
   ATP + H2O -> ADP + H+ + Phosphate  (cytosol)
   Genes: dnaK [WP_089843955_1] or WP_089850832.1
2. ATP maintenance requirement, EC 3.6.1.15, 3.6.1.3, 3.6.1.5
   ATP + H2O -> ADP + H+ + Phosphate  (cytosol)
   Genes: none (spontaneous)

Pyrimidine metabolism
1. Nucleoside-triphosphatase (UTP), EC 3.6.1.5
   H2O + UTP -> H+ + Phosphate + UDP  (cytosol)
   Genes: WP_089852570.1
2. Thymidylate synthase (FAD dependent), EC 2.1.1.148
   DUMP + H+ + 5,10-Methylenetetrahydrofolate + NADPH -> DTMP + NADP+ + 5,6,7,8-Tetrahydrofolate  (cytosol)
   Genes: WP_089848864.1

ORN transport
1. Ornithine transport via ABC system, EC 3.6.3.21
   ATP [cytosol] + H2O [cytosol] + Ornithine [extracellular space] -> ADP [cytosol] + H+ [cytosol] + Ornithine [cytosol] + Phosphate [cytosol]
   Genes: VK682_RS06765 [WP_089850131_1] and WP_089850133.1 and WP_089850135.1 and WP_089850136.1

Aromatic Acid Breakdown
1. Phenylacetic acid transport via outer membrane porin
   Phenylacetic acid [extracellular space] <-> Phenylacetic acid [periplasm]
   Genes: WP_089847651.1

Gluconeogenesis
1. Pyruvate dehydrogenase (lipoamide), EC 1.2.4.1
   H+ + Pyruvate + Lipoamide -> CO2 + S-Acetyldihydrolipoamide  (cytosol)
   Genes: WP_089849939.1
2. Pyruvate dehydrogenase (dihydrolipoamide) reversible, EC 2.3.1.12
   CoA + S-Acetyldihydrolipoamide <-> Acetyl-CoA + Dihydrolipoamide  (cytosol)

Phenylalanine metabolism
1. Phenylacetyl-CoA oxygenase/reductase
   H2 + O2 + Phenylacetyl-CoA -> 1,2-Dihydroxy-1,2-dihydrophenylacetyl-CoA  (cytosol)
   Genes: (VK682_RS04100 [WP_089845106_1] and VK682_RS15725 [WP_089847856_1] and WP_089850227.1 and paaB [WP_089850229_1] and WP_089850231.1) or (WP_089850227.1 and paaB [WP_089850229_1] and WP_089850231.1 and WP_089850233.1 and WP_089850235.1)

Respiration
1. Polyphosphate kinase
   ATP + Diphosphate -> ADP + Inorganic triphosphate  (cytosol)
   Genes: VK682_RS06465 [WP_089850193_1] or ppk2 [WP_089851736_1]
2. Polyphosphate kinase
   ATP + Phosphate -> ADP + Diphosphate  (cytosol)
   Genes: ppk2 [WP_089851736_1]

Vitamin B6 metabolism
1. Pyridoxine oxidase, EC 1.4.3.5
   O2 + Pyridoxine -> Hydrogen peroxide + Pyridoxal  (cytosol)
   Genes: WP_089847373.1

PEP-dependent transporter
1. D-sorbitol transport via PEP:Pyr PTS
   Phosphoenolpyruvate [cytosol] + D-Sorbitol [extracellular space] -> Pyruvate [cytosol] + D-Sorbitol 6-phosphate [cytosol]

Secondary transporters
1. D sorbitol transport in via proton symport
   H+ [extracellular space] + D-Sorbitol [extracellular space] -> H+ [cytosol] + D-Sorbitol [cytosol]

Cofactor Metabolism
1. SHCHCS
   Isochorismate + Succinic semialdehyde -> 2-Succinyl-6-hydroxy-2,4-cyclohexadiene-1-carboxylate + Pyruvate  (cytosol)

Glycogen and sucrose metabolism
1. Sucrose phosphate synthase, EC 2.4.1.14
   D-Fructose 6-phosphate + UDPglucose -> H+ + Sucrose 6-phosphate + UDP  (cytosol)
2. Sucrose-phosphate phosphatase, EC 3.1.3.24
   H2O + Sucrose 6-phosphate -> Phosphate + Sucrose  (cytosol)
   Genes: VK682_RS16955 [WP_089848627_1]

Alanine, aspartate and glutamate metabolism
1. Serine-pyruvate aminotransferase, EC 2.6.1.51
   Pyruvate + L-Serine <-> L-Alanine + Hydroxypyruvate  (cytosol)
   Genes: WP_089844930.1

Oxidoreduction of electron transfer metabolites
1. Succinyl-coA reductase (NADPH), EC 1.2.1.76
   H+ + NADPH + Succinyl-CoA <-> CoA + NADP+ + Succinic semialdehyde  (cytosol)
   Genes: WP_089847691.1

SUCC transport
1. Succinate transport via ABC system
   ATP [cytosol] + H2O [cytosol] + Succinate [extracellular space] -> ADP [cytosol] + H+ [cytosol] + Phosphate [cytosol] + Succinate [cytosol]
   Genes: WP_089849227.1

Cofactor and Prosthetic Group Metabolism
1. Hydrogen peroxide reductase (thioredoxin), EC 1.11.1.16
   Hydrogen peroxide + Reduced thioredoxin -> 2 H2O + Oxidized thioredoxin  (cytosol)
   Genes: (WP_089842979.1 and VK682_RS12335 [WP_089849931_1]) or (trxA [WP_089847577_1] and VK682_RS12335 [WP_089849931_1])

Thiamine metabolism
1. Thiaminase, EC 3.5.99.2
   H2O + Thiamin -> 4-Amino-5-hydroxymethyl-2-methylpyrimidine + 4-Methyl-5-(2-hydroxyethyl)-thiazole + H+  (cytosol)
   Genes: WP_089841781.1

Tryptophan metabolism
1. Tryptophan transaminase, EC 2.6.1.27
   2-Oxoglutarate + L-Tryptophan <-> L-Glutamate + Indolepyruvate  (cytosol)
   Genes: WP_089842254.1 or VK682_RS09325 [WP_089845459_1] or WP_089847363.1

UREA CYCLE
1. Urease, EC 3.5.1.5
   2 H+ + H2O + Urea -> CO2 + 2 Ammonium  (cytosol)
   Genes: VK682_RS13290 [WP_089846667_1] and VK682_RS13295 [WP_089846669_1] and ureC [WP_089846677_1]

Transport, ABC system
1. Urea transport via ABC system (periplasm)
   ATP [cytosol] + H2O [cytosol] + Urea [periplasm] -> ADP [cytosol] + H+ [cytosol] + Phosphate [cytosol] + Urea [cytosol]
   Genes: urtE [WP_089846912_1] and WP_089846914.1 and urtC [WP_089846915_1] and WP_089846919.1 and VK682_RS17000 [WP_089848610_1]

Aromatic Compounds Degradation, Toluene Pathway
1. Toluene monooxygenase  pWW0, EC 1.14.13, 1.14.13.
   H+ + NADH + O2 + Toluene -> H2O + NAD+ + Benzyl alcohol  (cytosol)